Organism: Caenimonas sedimenti. Proteins placed by automatic annotation (unreviewed entries).

Sub-pathway: 3-deoxy-D-manno-octulosonate from D-ribulose 5-phosphate
Step 2 of 3: 3-deoxy-8-phosphooctulonate synthase (EC 2.5.1.55). Genes: kdsA (FN976_02865, A0A562ZYE4)
  D-arabinose 5-phosphate + phosphoenolpyruvate + H2O = 3-deoxy-alpha-D-manno-2-octulosonate-8-phosphate + phosphate [RHEA:14053]

Pathway: 3-deoxy-D-manno-octulosonate biosynthesis (carbohydrate biosynthesis) in Caenimonas sedimenti.
